L-arginine biosynthesis in Bifidobacterium subtile

Class: Amino-acid biosynthesis. Proteins placed by automatic annotation (unreviewed entries).

Sub-pathway: N(2)-acetyl-L-ornithine from L-glutamate
Step 1 of 4: amino-acid N-acetyltransferase (EC 2.3.1.1); glutamate N-acetyltransferase (EC 2.3.1.35). Genes: argJ (BISU_0982, A0A087E5K3)
  L-glutamate + acetyl-CoA = N-acetyl-L-glutamate + CoA + H(+) [RHEA:24292]
  N(2)-acetyl-L-ornithine + L-glutamate = N-acetyl-L-glutamate + L-ornithine [RHEA:15349]
Step 2 of 4: acetylglutamate kinase (EC 2.7.2.8). Genes: argB (BISU_0984, A0A087E5K4)
  N-acetyl-L-glutamate + ATP = N-acetyl-L-glutamyl 5-phosphate + ADP [RHEA:14629]
Step 3 of 4: N-acetyl-gamma-glutamyl-phosphate reductase (EC 1.2.1.38). Genes: argC (BISU_0981, A0A087E5K2)
  N-acetyl-L-glutamate 5-semialdehyde + phosphate + NADP(+) = N-acetyl-L-glutamyl 5-phosphate + NADPH + H(+) [RHEA:21588]
Step 4 of 4: acetylornithine transaminase (EC 2.6.1.11). Genes: argD (BISU_0985, A0A087E5K5)
  N(2)-acetyl-L-ornithine + 2-oxoglutarate = N-acetyl-L-glutamate 5-semialdehyde + L-glutamate [RHEA:18049]

Sub-pathway: carbamoyl phosphate from bicarbonate
Step 1 of 1: carbamoyl-phosphate synthase (glutamine-hydrolyzing) (EC 6.3.5.5). Genes: carA (BISU_1498, A0A087EB19)
  hydrogencarbonate + L-glutamine + 2 ATP + H2O = carbamoyl phosphate + L-glutamate + 2 ADP + phosphate + 2 H(+) [RHEA:18633]
  L-glutamine + H2O = L-glutamate + NH4(+) [RHEA:15889]
Step 1 of 1: carbamoyl-phosphate synthase (glutamine-hydrolyzing) (EC 6.3.5.5); carbamoyl-phosphate synthase (ammonia) (EC 6.3.4.16). Genes: carB (BISU_1499, A0A087EB20)
  hydrogencarbonate + L-glutamine + 2 ATP + H2O = carbamoyl phosphate + L-glutamate + 2 ADP + phosphate + 2 H(+) [RHEA:18633]
  hydrogencarbonate + NH4(+) + 2 ATP = carbamoyl phosphate + 2 ADP + phosphate + 2 H(+) [RHEA:18029]

Sub-pathway: L-arginine from L-ornithine and carbamoyl phosphate
Step 2 of 3: argininosuccinate synthase (EC 6.3.4.5). Genes: argG (BISU_0988, A0A087E5K8)
  L-citrulline + L-aspartate + ATP = 2-(N(omega)-L-arginino)succinate + AMP + diphosphate + H(+) [RHEA:10932]
Step 3 of 3: argininosuccinate lyase (EC 4.3.2.1). Genes: argH (BISU_0989, A0A087E5K9)
  2-(N(omega)-L-arginino)succinate = fumarate + L-arginine [RHEA:24020]

Not placed at a step:
Other members. Genes: argR (BISU_0987, A0A087E5K7)
